Carbohydrate metabolism > fermentation > acetic acid biosynthesis
Beta vulgaris, MapMan bin assignment (PLAZA 5.0)

Identifier: 3.11.1
Parent bin: Carbohydrate metabolism > fermentation
Child terms with annotated genes: Carbohydrate metabolism > fermentation > acetic acid biosynthesis > pyruvate decarboxylase (PDC) (2); Carbohydrate metabolism > fermentation > acetic acid biosynthesis > alcohol dehydrogenase (ADH) (2); Carbohydrate metabolism > fermentation > acetic acid biosynthesis > aldehyde dehydrogenase (ALDH2B) (4)

Carbohydrate metabolism > fermentation > acetic acid biosynthesis > pyruvate decarboxylase (PDC) (2):
EL10Ac8g20497 EL10Ac5g12525

Carbohydrate metabolism > fermentation > acetic acid biosynthesis > alcohol dehydrogenase (ADH) (2):
EL10Ac1g01471, EL10Ac7g17802

Carbohydrate metabolism > fermentation > acetic acid biosynthesis > aldehyde dehydrogenase (ALDH2B) (4):
EL10Ac6g13660, EL10Ac5g10783, EL10Ac6g13661, EL10Ac6g13659
